A KEGG organism pathway
Organism: Cebus imitator (Panamanian white-faced capuchin) (Eukaryotes > Animals > Mammals > Primates)
Projected from a reference pathway through KEGG orthologs, so not all of it need apply to this organism.

[Interactions and regulation (reference wiring, genes placed by orthology)]
* ATP6V1A group (ATP6V1A, ATP6V1B1, ATP6V1B2, ATP6V1C2, ATP6V1C1, ATP6V1D, ATP6V1E2, ATP6V1E1, ATP6V1F, ATP6V1G3, ATP6V1G2, ATP6V1G1, ATP6V0A4, ATP6V0A1, TCIRG1, ATP6V0A2, ATP6V0D2, ATP6V0D1, ATP6V1H, ATP6AP1, ATP6V0C, ATP6V0B, 108285879 [ATPeV1B], 108289712 [ATPeV1E], 108288290 [ATPeV0E], 108290299 [ATPeV0E], 108298133 [ATPeV0E]) activates H+ by phosphorylation.
* ERO1A activates PDIA4.
* GNAS/108285920 [GNAS]/108298696 [GNAS] activates ADCY3/ADCY9.
* KCNQ1 activates Potassium cation by phosphorylation.
* KCNQ1 activates PRKACA group (PRKACA, PRKACB, PRKACG, 108284294 [PKA], 108309036 [PKA]), SLC12A2 and ADCY3/ADCY9 by phosphorylation via 3',5'-Cyclic AMP.
* PRKACA group activates ADCY3/ADCY9 by phosphorylation via 3',5'-Cyclic AMP.
* PRKACA group activates CFTR by phosphorylation.
* CFTR activates Cl- by phosphorylation.
* SLC12A2 activates Potassium cation, Sodium cation and Cl- by phosphorylation.
* SLC12A2 activates PRKACA group and ADCY3/ADCY9 by phosphorylation via 3',5'-Cyclic AMP.
* PRKCA activates PLCG1/PLCG2 by phosphorylation via Diacylglycerol.
* PRKCA activates ACTG1 group (ACTG1, ACTB, 108290515 [ACTB_G1], 108314985 [ACTB_G1]) by phosphorylation.

[Genes]
* PLCG1 (108291487): 1-phosphatidylinositol 4,5-bisphosphate phosphodiesterase gamma-1 [K01116; EC 3.1.4.11]
* ATP6V1H (108306704): V-type proton ATPase subunit H isoform X1 [K02144]
* ATP6V1A (108317406): V-type proton ATPase catalytic subunit A [K02145; EC 7.1.2.2]
* ATP6V0D2 (108299485): V-type proton ATPase subunit d 2 [K02146]
* ATP6V0D1 (108311748): V-type proton ATPase subunit d 1 [K02146]
* 108285879: LOW QUALITY PROTEIN: V-type proton ATPase subunit B, brain isoform-like [K02147]
* ATP6V1B1 (108299631): V-type proton ATPase subunit B, kidney isoform isoform X2 [K02147]
* ATP6V1B2 (108312016): V-type proton ATPase subunit B, brain isoform [K02147]
* ATP6V1C2 (108302163): V-type proton ATPase subunit C 2 isoform X1 [K02148]
* ATP6V1C1 (108304661): V-type proton ATPase subunit C 1 [K02148]
* ATP6V1D (108284134): V-type proton ATPase subunit D [K02149]
* 108289712: V-type H+-transporting ATPase subunit E [K02150]
* ATP6V1E2 (108292087): V-type proton ATPase subunit E 2 [K02150]
* ATP6V1E1 (108294865): V-type proton ATPase subunit E 1 [K02150]
* ATP6V1F (108318474): V-type proton ATPase subunit F [K02151]
* ATP6V1G3 (108287566): V-type proton ATPase subunit G 3 [K02152]
* ATP6V1G2 (108299860): V-type proton ATPase subunit G 2 isoform X1 [K02152]
* ATP6V1G1 (108305590): V-type proton ATPase subunit G 1 [K02152]
* 108288290: V-type H+-transporting ATPase subunit e [K02153]
* 108290299: V-type H+-transporting ATPase subunit e [K02153]
* 108298133: V-type H+-transporting ATPase subunit e [K02153]
* ATP6V0A4 (108286441): V-type proton ATPase 116 kDa subunit a [K02154]
* ATP6V0A1 (108289768): V-type proton ATPase 116 kDa subunit a1 [K02154]
* TCIRG1 (108310171): V-type proton ATPase 116 kDa subunit a3 isoform X1 [K02154]
* ATP6V0A2 (108315197): V-type proton ATPase 116 kDa subunit a2 isoform X1 [K02154]
* ATP6V0C (108291022): V-type proton ATPase 16 kDa proteolipid subunit [K02155]
* PRKCA (108281637): protein kinase C alpha type [K02677; EC 2.7.11.13]
* ATP6V0B (108312715): V-type proton ATPase 21 kDa proteolipid subunit isoform X1 [K03661]
* ATP6AP1 (108298084): V-type proton ATPase subunit S1 [K03662]
* PRKACA (108281936): cAMP-dependent protein kinase catalytic subunit alpha isoform X1 [K04345; EC 2.7.11.11]
* PRKACB (108283458): cAMP-dependent protein kinase catalytic subunit beta isoform X1 [K04345; EC 2.7.11.11]
* 108284294: LOW QUALITY PROTEIN: cAMP-dependent protein kinase catalytic subunit gamma-like [K04345; EC 2.7.11.11]
* 108309036: LOW QUALITY PROTEIN: cAMP-dependent protein kinase catalytic subunit gamma-like [K04345; EC 2.7.11.11]
* PRKACG (108314512): LOW QUALITY PROTEIN: cAMP-dependent protein kinase catalytic subunit gamma [K04345; EC 2.7.11.11]
* GNAS (108285919): guanine nucleotide-binding protein G(s) subunit alpha isoform X5 [K04632]
* 108285920: neuroendocrine secretory protein 55 [K04632]
* 108298696: LOW QUALITY PROTEIN: guanine nucleotide-binding protein G(s) subunit alpha-like [K04632]
* KCNQ1 (108288737): potassium voltage-gated channel subfamily KQT member 1 [K04926]
* CFTR (108308994): cystic fibrosis transmembrane conductance regulator isoform X1 [K05031; EC 5.6.1.6]
* 108290515: actin, muscle [K05692]
* ACTG1 (108301684): actin, cytoplasmic 2 [K05692]
* ACTB (108308136): actin, cytoplasmic 1 [K05692]
* 108314985: actin, cytoplasmic 1-like [K05692]
* TJP1 (108296484): tight junction protein ZO-1 isoform X1 [K05701]
* PLCG2 (108313460): 1-phosphatidylinositol 4,5-bisphosphate phosphodiesterase gamma-2 isoform X1 [K05859; EC 3.1.4.11]
* TJP2 (108314514): tight junction protein 2 [K06098]
* SEC61G (108294539): protein transport protein Sec61 subunit gamma [K07342]
* 108296726: ADP-ribosylation factor 2-like [K07937]
* 108300871: ADP-ribosylation factor 1-like [K07937]
* 108303251: ADP-ribosylation factor 1 [K07937]
* ARF1 (108306903): ADP-ribosylation factor 1 [K07937]
* ADCY3 (108303190): adenylate cyclase type 3 isoform X1 [K08043; EC 4.6.1.1]
* ADCY9 (108286553): adenylate cyclase type 9 isoform X1 [K08049; EC 4.6.1.1]
* SEC61B (108303877): protein transport protein Sec61 subunit beta [K09481]
* PDIA4 (108285622): protein disulfide-isomerase A4 isoform X1 [K09582; EC 5.3.4.1]
* KDELR1 (108283874): ER lumen protein retaining receptor [K10949]
* KDELR3 (108289512): ER lumen protein retaining receptor [K10949]
* KDELR2 (108308116): ER lumen protein retaining receptor [K10949]
* ERO1A (108291925): ERO1-like protein alpha [K10950; EC 1.8.4.-]
* SLC12A2 (108284306): solute carrier family 12 member 2 isoform X1 [K10951]
* SEC61A1 (108291538): protein transport protein Sec61 subunit alpha [K10956]
* SEC61A2 (108305275): protein transport protein Sec61 subunit alpha isoform X1 [K10956]

The pathway described above: Vibrio cholerae infection - Cebus imitator (Panamanian white-faced capuchin)
KEGG pathway cimi05110
Class: Human Diseases > Infectious disease: bacterial

Cholera toxin (CTX) is one of the main virulence factors of Vibrio cholerae. Once secreted, CTX B-chain (CTXB) binds to ganglioside GM1 on the surface of the host's cells. After binding takes place, the entire CTX complex is carried from plasma membrane (PM) to endoplasmic reticulum (ER). In the ER, the A-chain (CTXA) is recognized by protein disulfide isomerase (PDI), unfolded, and delivered to the membrane where the membrane-associated ER-oxidase, Ero1, oxidizes PDI to release the CTXA into the protein-conducting channel, Sec61. CTXA is then retro-translocated to the cytosol and induces water and electrolyte secretion by increasing cAMP levels via adenylate cyclase (AC) to exert toxicity. Other than CTX, Vibrio cholerae generates several toxins that are perilous to eukaryotic cells. Zonula occludens toxin (ZOT) causes tight junction disruption through protein kinase C-dependent actin polymerization. RTX toxin (RtxA) causes actin depolymerization by covalently cross-linking actin monomers into dimers, trimers, and higher multimers. Vibrio cholerae cytolysin (VCC) is an important pore-forming toxin. The assembly of VCC anion channels in cells cause vacuolization and lysis.
